KBase model GCF_000941075.1: Inorganic Ion Transport and Metabolism
Organism: Mesomycoplasma dispar
4 reactions and 2 genes.
The model file names no subsystems; reactions are grouped by the subsystem or pathway that their identifiers have in BiGG, VMH, KEGG or MetaCyc, so a group may be only a fragment of its pathway.

reaction | equation | compartment | EC | gene rule | PMID
Cadmium-translocating P-type ATPase | H2O [cytosol] + ATP [cytosol] + Cd2+ [cytosol] → ADP [cytosol] + Phosphate [cytosol] + H+ [cytosol] + Cd2+ [extracellular space] | several | 3.6.3.3, 3.6.3.46, 3.A.3.-.- | MDIS_RS02475 and MDIS_RS01395 | -
ATP phosphohydrolase (ferric-ion-transporting) | H2O [cytosol] + ATP [cytosol] + fe3 [extracellular space] → ADP [cytosol] + Phosphate [cytosol] + H+ [cytosol] + fe3 [cytosol] | several | 3.6.3.30, 7.2.2.e | - | -
Mercury (Hg+2) ABC transporter | H2O [cytosol] + ATP [cytosol] + Hg2+ [cytosol] → ADP [cytosol] + Phosphate [cytosol] + H+ [cytosol] + Hg2+ [extracellular space] | several | - | MDIS_RS02475 and MDIS_RS01395 | -
Hydrogen sulfide oxidation | Sulfate + H+ → 2 O2 + H2S | cytosol | - | - | -